Coenzyme metabolism > chlorophyll metabolism > chlorophyll biosynthesis > magnesium-chelatase complex > component CHLI
Panicum hallii, MapMan bin assignment (PLAZA 5.0)

Identifier: 7.13.1.1.3
Parent bin: Coenzyme metabolism > chlorophyll metabolism > chlorophyll biosynthesis > magnesium-chelatase complex

Genes assigned to this bin (1):
- Pahal.3G042700
